Organism: Malus domestica
Source: MapMan bin assignment (PLAZA 5.0)

Genes assigned to this bin (3):
- MD07G1259500
- MD08G1071900
- MD15G1049300

MapMan bin: Protein modification > phosphorylation > TKL protein kinase superfamily > LRR-XIII protein kinase families > protein kinase (LRR-XIIIb)
Identifier: 18.4.1.13.2
Parent bin: Protein modification > phosphorylation > TKL protein kinase superfamily > LRR-XIII protein kinase families
